Pathway: cGMP-PKG signaling pathway - Colobus angolensis palliatus (Angola colobus)
KEGG pathway cang04022
Organism: Colobus angolensis palliatus (Angola colobus) (Eukaryotes > Animals > Mammals > Primates)
Genes are placed on KEGG's reference pathway by orthology. The organism may not use every step.
Class: Environmental Information Processing > Signal transduction

## Interactions and regulation (reference wiring, genes placed by orthology)
- AGTR1 group (AGTR1, EDNRA, ADRA1A, ADRA1B, ADRA1D, ADRA2B, ADRA2C) activates GNAQ/GNA11 and GNA12/GNA13/105522480 [GNA12].
- AGTR1 group indirectly activates TRPC6.
- GNAQ/GNA11 activates PLCB2 group (PLCB2, PLCB1, PLCB3, PLCB4).
- PLCB2 group activates D-myo-Inositol 1,4,5-trisphosphate.
- D-myo-Inositol 1,4,5-trisphosphate activates ITPR1/ITPR2/ITPR3.
- GNA12/GNA13/105522480 [GNA12] indirectly activates RHOC/RHOA.
- RHOC/RHOA activates ROCK1/ROCK2.
- ROCK1/ROCK2 inhibits PPP1CC group (PPP1CC, PPP1CA, PPP1CB, PPP1R12A) by phosphorylation.
- PPP1CC group inhibits MYL9 by phosphorylation.
- PPP3CB group (PPP3CB, PPP3CC, PPP3CA, PPP3R2) activates NFATC1 group (NFATC1, NFATC2, NFATC3, NFATC4) by dephosphorylation.
- NFATC1 group binds MEF2A group (MEF2A, MEF2C, MEF2D, 105500370 [MEF2B]) and the complex of GATA4 + SRF.
- NFATC1 group induces expression of MYH6/MYH7, NPPB and TRPC6.
- Calcium cation activates CALML6 group (CALML6, CALM2, CALML4, CALM1, CALML3, CALML5, CALM3, 105508278 [CALM]).
- CALML6 group activates MYLK4 group (MYLK4, MYLK, MYLK2, MYLK3).
- MYLK4 group activates MYL9 by phosphorylation.
- NPPA activates NPR1.
- NPR1 activates 3',5'-Cyclic GMP.
- 3',5'-Cyclic GMP activates PRKG1/PRKG2, CNGA1/CNGB1 and PDE2A.
- 3',5'-Cyclic GMP inhibits PDE3A/PDE3B.
- PRKG1/PRKG2 activates SLC8A2/SLC8A1/SLC8A3, ATP1A1 group (ATP1A1, ATP1A3, ATP1A4, ATP1B1, ATP1B4, ATP1B3, ATP1B2, FXYD2, 105522642 [ATP1A]) and ATP2B4 group (ATP2B4, ATP2B1, ATP2B2, ATP2B3).
- PRKG1/PRKG2 indirectly activates PRKCE.
- PRKG1/PRKG2 activates KCNMA1 group (KCNMA1, KCNMB1, KCNMB2, KCNMB3, KCNMB4), RGS2, GTF2I, IRAG1, PLN, CREB1 group (CREB1, ATF2, ATF4, CREB3L4, CREB3L2, CREB3L3, CREB3, CREB3L1, CREB5, ATF6B), BAD, VASP, RAF1 and PPP1CC group by phosphorylation.
- PRKG1/PRKG2 inhibits TRPC6, CACNA1C group (CACNA1C, CACNA1D, CACNA1F, CACNA1S) and PLCB2 group by phosphorylation.
- RGS2 indirectly inhibits GNAQ/GNA11.
- KCNMA1 group inhibits CACNA1C group.
- IRAG1 inhibits ITPR1/ITPR2/ITPR3.
- PLN binds ATP2A1/ATP2A2/ATP2A3.
- PRKCE activates KCNJ8.
- RAF1 activates MAP2K1/MAP2K2 by phosphorylation.
- MAP2K1/MAP2K2 activates MAPK3/MAPK1 by phosphorylation.
- NPPB activates NPR1.
- NPPC activates NPR2.
- NPR2 activates 3',5'-Cyclic GMP.
- ADCY1 group (ADCY1, ADCY2, ADCY3, ADCY4, ADCY5, ADCY6, ADCY7, ADCY8, ADCY9) activates 3',5'-Cyclic AMP.
- Hydrogen peroxide indirectly activates PRKCE.
- PRKCE inhibits VDAC1 group (VDAC1, VDAC2, VDAC3, SLC25A6, SLC25A31, SLC25A5, SLC25A4, PPIF, 105508149 [SLC25A4S], 105516459 [SLC25A4S]).
- KNG1 activates BDKRB2.
- BDKRB2 activates GNAI1/GNAI2/GNAI3.
- GNAI1/GNAI2/GNAI3 activates PIK3CG/PIK3R5/PIK3R6.
- PIK3CG/PIK3R5/PIK3R6 activates AKT1/AKT2/AKT3.
- AKT1/AKT2/AKT3 activates NOS3 by phosphorylation.
- NOS3 activates Nitric oxide.
- Nitric oxide activates GUCY1A2 group (GUCY1A2, GUCY1A1, GUCY1B1, 105509734 [GUCY1B]).
- GUCY1A2 group activates 3',5'-Cyclic GMP.
- Adenosine activates ADORA1.
- ADORA1 activates GNAI1/GNAI2/GNAI3.
- OPRD1 activates GNAI1/GNAI2/GNAI3.
- INSR activates IRS1/IRS2/IRS4.
- IRS1/IRS2/IRS4 activates PIK3CG/PIK3R5/PIK3R6.
- ADRB1/ADRB2/ADRB3 activates GNAI1/GNAI2/GNAI3.
- GNAI1/GNAI2/GNAI3 activates NOS3.

## Genes
- MYLK4 (105507100): myosin light chain kinase family member 4 [K00907; EC 2.7.11.18]
- MYLK (105517988): myosin light chain kinase, smooth muscle isoform X1 [K00907; EC 2.7.11.18]
- MYLK2 (105524711): myosin light chain kinase 2, skeletal/cardiac muscle [K00907; EC 2.7.11.18]
- MYLK3 (105525877): myosin light chain kinase 3 [K00907; EC 2.7.11.18]
- FXYD2 (105501080): sodium/potassium-transporting ATPase subunit gamma [K01538]
- ATP1A1 (105505294): sodium/potassium-transporting ATPase subunit alpha-1 isoform X1 [K01539; EC 7.2.2.13]
- ATP1A3 (105507861): sodium/potassium-transporting ATPase subunit alpha-3 isoform X1 [K01539; EC 7.2.2.13]
- 105522642: sodium/potassium-transporting ATPase subunit alpha-2 [K01539; EC 7.2.2.13]
- ATP1A4 (105522973): sodium/potassium-transporting ATPase subunit alpha-4 isoform X1 [K01539; EC 7.2.2.13]
- ATP1B1 (105505562): sodium/potassium-transporting ATPase subunit beta-1 isoform X1 [K01540]
- ATP1B4 (105523215): protein ATP1B4 isoform X1 [K01540]
- ATP1B3 (105523304): sodium/potassium-transporting ATPase subunit beta-3 [K01540]
- ATP1B2 (105523625): sodium/potassium-transporting ATPase subunit beta-2 isoform X1 [K01540]
- BAD (105512212): bcl2-associated agonist of cell death [K02158]
- CALML6 (105503892): calmodulin-like protein 6 isoform X1 [K02183]
- CALM2 (105507398): calmodulin isoform X1 [K02183]
- 105508278: calmodulin-alpha-like [K02183]
- CALML4 (105510515): LOW QUALITY PROTEIN: calmodulin-like protein 4 [K02183]
- CALM1 (105517053): calmodulin isoform X1 [K02183]
- CALML3 (105522538): calmodulin-like protein 3 [K02183]
- CALML5 (105522539): calmodulin-like protein 5 [K02183]
- CALM3 (105526853): calmodulin isoform X1 [K02183]
- GTF2I (105525054): transcription initiation factor TFII-I [K03121]
- KNG1 (105525808): kininogen-1 isoform X1 [K03898]
- BDKRB2 (105518488): bradykinin receptor B2 [K03916]
- ADRA1A (105526557): adrenergic receptor alpha-1A [K04135]
- ADRA1B (105515875): adrenergic receptor alpha-1B [K04136]
- ADRA1D (105512721): adrenergic receptor alpha-1D [K04137]
- ADRA2B (105522105): adrenergic receptor alpha-2B [K04139]
- ADRA2C (105507076): adrenergic receptor alpha-2C [K04140]
- ADRB1 (105501826): adrenergic receptor beta-1 [K04141]
- ADRB2 (105504208): adrenergic receptor beta-2 [K04142]
- ADRB3 (105525168): adrenergic receptor beta-3 [K04143]
- AGTR1 (105523879): type-1 angiotensin II receptor isoform X1 [K04166]
- EDNRA (105522289): endothelin receptor type A [K04197]
- OPRD1 (105521318): delta-type opioid receptor [K04213]
- ADORA1 (105504357): adenosine receptor A1 [K04265]
- GNA12 (105522441): LOW QUALITY PROTEIN: guanine nucleotide-binding protein subunit alpha-12 [K04346]
- 105522480: guanine nucleotide-binding protein subunit alpha homolog [K04346]
- PPP3CB (105501948): serine/threonine-protein phosphatase 2B catalytic subunit beta isoform isoform X1 [K04348; EC 3.1.3.16]
- PPP3CC (105510183): serine/threonine-protein phosphatase 2B catalytic subunit gamma isoform isoform X1 [K04348; EC 3.1.3.16]
- PPP3CA (105512672): serine/threonine-protein phosphatase 2B catalytic subunit alpha isoform isoform X1 [K04348; EC 3.1.3.16]
- RAF1 (105519101): RAF proto-oncogene serine/threonine-protein kinase isoform X1 [K04366; EC 2.7.11.1]
- MAP2K1 (105510526): dual specificity mitogen-activated protein kinase kinase 1 [K04368; EC 2.7.12.2]
- MAP2K2 (105512832): dual specificity mitogen-activated protein kinase kinase 2 [K04369; EC 2.7.12.2]
- MAPK3 (105505634): mitogen-activated protein kinase 3 isoform X1 [K04371; EC 2.7.11.24]
- MAPK1 (105515489): mitogen-activated protein kinase 1 [K04371; EC 2.7.11.24]
- ATF4 (105527761): cyclic AMP-dependent transcription factor ATF-4 isoform X1 [K04374]
- SRF (105524920): serum response factor [K04378]
- NFATC1 (105506313): nuclear factor of activated T-cells, cytoplasmic 1 [K04446]
- ATF2 (105513158): cyclic AMP-dependent transcription factor ATF-2 isoform X1 [K04450]
- MEF2C (105513391): myocyte-specific enhancer factor 2C isoform X1 [K04454]
- AKT1 (105518411): RAC-alpha serine/threonine-protein kinase isoform X1 [K04456; EC 2.7.11.1]
- AKT2 (105519178): RAC-beta serine/threonine-protein kinase [K04456; EC 2.7.11.1]
- AKT3 (105521497): RAC-gamma serine/threonine-protein kinase isoform X1 [K04456; EC 2.7.11.1]
- RHOC (105505346): rho-related GTP-binding protein RhoC isoform X1 [K04513]
- RHOA (105509706): transforming protein RhoA isoform X1 [K04513]
- ROCK1 (105523045): rho-associated protein kinase 1 [K04514; EC 2.7.11.39]
- INSR (105512899): insulin receptor isoform X1 [K04527; EC 2.7.10.1]
- GNAI1 (105501681): guanine nucleotide-binding protein G(i) subunit alpha-1 [K04630]
- GNAI2 (105509681): guanine nucleotide-binding protein G(i) subunit alpha-2 isoform X1 [K04630]
- GNAI3 (105516095): guanine nucleotide-binding protein G(k) subunit alpha [K04630]
- GNAQ (105520744): guanine nucleotide-binding protein G(q) subunit alpha [K04634]
- GNA11 (105527658): guanine nucleotide-binding protein subunit alpha-11 [K04635]
- GNA13 (105508914): guanine nucleotide-binding protein subunit alpha-13 [K04639]
- CACNA1C (105503912): voltage-dependent L-type calcium channel subunit alpha-1C isoform X1 [K04850]
- CACNA1D (105515441): voltage-dependent L-type calcium channel subunit alpha-1D isoform X1 [K04851]
- CACNA1F (105514987): voltage-dependent L-type calcium channel subunit alpha-1F isoform X1 [K04853]
- CACNA1S (105504320): voltage-dependent L-type calcium channel subunit alpha-1S [K04857]
- KCNMA1 (105502272): potassium large conductance calcium-activated channel subfamily M alpha member 1 [K04936]
- KCNMB1 (105515836): potassium large conductance calcium-activated channel subfamily M beta member 1 [K04937]
- KCNMB2 (105523703): potassium large conductance calcium-activated channel subfamily M beta member 2 [K04938]
- KCNMB3 (105523707): potassium large conductance calcium-activated channel subfamily M beta member 3 [K04939]
- KCNMB4 (105502680): potassium large conductance calcium-activated channel subfamily M beta member 4 [K04941]
- CNGA1 (105501394): cyclic nucleotide gated channel alpha 1 [K04948]
- CNGB1 (105509591): cyclic nucleotide gated channel beta 1 [K04952]
- ITPR1 (105508383): inositol 1,4,5-trisphosphate receptor type 1 [K04958]
- ITPR2 (105515211): inositol 1,4,5-trisphosphate receptor type 2 [K04959]
- ITPR3 (105514217): inositol 1,4,5-trisphosphate receptor type 3 [K04960]
- TRPC6 (105500927): transient receptor potential cation channel subfamily C member 6 [K04969]
- KCNJ8 (105521088): potassium inwardly-rectifying channel subfamily J member 8 [K05001]
- SLC8A2 (105501001): sodium/calcium exchanger 2 [K05849]
- SLC8A1 (105507442): sodium/calcium exchanger 1 isoform X1 [K05849]
- SLC8A3 (105517218): sodium/calcium exchanger 3 isoform X1 [K05849]
- ATP2B4 (105504372): plasma membrane calcium-transporting ATPase 4 isoform X1 [K05850; EC 7.2.2.10]
- ATP2B1 (105505641): plasma membrane calcium-transporting ATPase 1 [K05850; EC 7.2.2.10]
- ATP2B2 (105519084): plasma membrane calcium-transporting ATPase 2 isoform X1 [K05850; EC 7.2.2.10]
- ATP2B3 (105521614): plasma membrane calcium-transporting ATPase 3 isoform X1 [K05850; EC 7.2.2.10]
- PLN (105508451): phospholamban [K05852]
- ATP2A1 (105505616): sarcoplasmic/endoplasmic reticulum calcium ATPase 1 isoform X1 [K05853; EC 7.2.2.10]
- ATP2A2 (105507727): sarcoplasmic/endoplasmic reticulum calcium ATPase 2 isoform X1 [K05853; EC 7.2.2.10]
- ATP2A3 (105515642): LOW QUALITY PROTEIN: sarcoplasmic/endoplasmic reticulum calcium ATPase 3 [K05853; EC 7.2.2.10]
- PLCB2 (105505028): 1-phosphatidylinositol 4,5-bisphosphate phosphodiesterase beta-2 [K05858; EC 3.1.4.11]
- PLCB1 (105510999): 1-phosphatidylinositol 4,5-bisphosphate phosphodiesterase beta-1 [K05858; EC 3.1.4.11]
- PLCB3 (105512214): 1-phosphatidylinositol 4,5-bisphosphate phosphodiesterase beta-3 [K05858; EC 3.1.4.11]
- PLCB4 (105516588): 1-phosphatidylinositol 4,5-bisphosphate phosphodiesterase beta-4 isoform X1 [K05858; EC 3.1.4.11]
- VDAC1 (105518210): voltage-dependent anion-selective channel protein 1 isoform X1 [K05862]
- SLC25A6 (105500636): ADP/ATP translocase 3 [K05863]
- SLC25A31 (105507188): ADP/ATP translocase 4 isoform X1 [K05863]
- 105508149: ADP/ATP translocase 2 [K05863]
- 105516459: LOW QUALITY PROTEIN: ADP/ATP translocase 3-like [K05863]
- SLC25A5 (105516486): ADP/ATP translocase 2 [K05863]
- SLC25A4 (105524336): ADP/ATP translocase 1 [K05863]
- CREB1 (105517357): cyclic AMP-responsive element-binding protein 1 isoform X1 [K05870]
- PPP3R2 (105518142): calcineurin subunit B type 2 [K06268]
- PPP1CC (105507823): serine/threonine-protein phosphatase PP1-gamma catalytic subunit [K06269; EC 3.1.3.16]
- PPP1CA (105512325): LOW QUALITY PROTEIN: serine/threonine-protein phosphatase PP1-alpha catalytic subunit [K06269; EC 3.1.3.16]
- PPP1CB (105521930): serine/threonine-protein phosphatase PP1-beta catalytic subunit [K06269; EC 3.1.3.16]
- PPP1R12A (105515197): protein phosphatase 1 regulatory subunit 12A [K06270]
- VASP (105526883): vasodilator-stimulated phosphoprotein [K06274]
- IRS2 (105505962): insulin receptor substrate 2 [K07187]
- PRKG1 (105509527): cGMP-dependent protein kinase 1 isoform X1 [K07376; EC 2.7.11.12]
- ADCY1 (105515072): adenylate cyclase type 1 [K08041; EC 4.6.1.1]
- ADCY2 (105510962): adenylate cyclase type 2 [K08042; EC 4.6.1.1]
- ADCY3 (105518129): adenylate cyclase type 3 [K08043; EC 4.6.1.1]
- ADCY4 (105503715): adenylate cyclase type 4 [K08044; EC 4.6.1.1]
- ADCY5 (105517990): adenylate cyclase type 5 isoform X1 [K08045; EC 4.6.1.1]
- ADCY6 (105507648): adenylate cyclase type 6 isoform X1 [K08046; EC 4.6.1.1]
- ADCY7 (105514953): adenylate cyclase type 7 isoform X1 [K08047; EC 4.6.1.1]
- ADCY8 (105509064): adenylate cyclase type 8 isoform X1 [K08048; EC 4.6.1.1]
- ADCY9 (105525627): adenylate cyclase type 9 [K08049; EC 4.6.1.1]
- CREB5 (105509398): cyclic AMP-responsive element-binding protein 5 isoform X1 [K09047]
- CREB3L4 (105501991): cyclic AMP-responsive element-binding protein 3-like protein 4 isoform X1 [K09048]
- CREB3L2 (105511389): cyclic AMP-responsive element-binding protein 3-like protein 2 [K09048]
- CREB3L3 (105512935): cyclic AMP-responsive element-binding protein 3-like protein 3 [K09048]
- CREB3 (105517772): cyclic AMP-responsive element-binding protein 3 [K09048]
- CREB3L1 (105527110): cyclic AMP-responsive element-binding protein 3-like protein 1 [K09048]
- ATF6B (105513814): cyclic AMP-dependent transcription factor ATF-6 beta [K09049]
- GATA4 (105512389): GATA-binding protein 4 [K09183]
- MEF2A (105522988): MADS-box transcription enhancer factor 2A [K09260]
- 105500370: MADS-box transcription enhancer factor 2B [K09261]
- MEF2D (105502072): myocyte-specific enhancer factor 2D isoform X1 [K09262]
- PPIF (105502998): peptidyl-prolyl cis-trans isomerase F, mitochondrial [K09565; EC 5.2.1.8]
- GUCY1A2 (105501190): guanylate cyclase soluble subunit alpha-2 [K12318; EC 4.6.1.2]
- GUCY1A1 (105524458): guanylate cyclase soluble subunit alpha-3 isoform X1 [K12318; EC 4.6.1.2]
- 105509734: LOW QUALITY PROTEIN: guanylate cyclase soluble subunit beta-2-like [K12319; EC 4.6.1.2]
- GUCY1B1 (105524456): guanylate cyclase soluble subunit beta-1 isoform X1 [K12319; EC 4.6.1.2]
- NPR1 (105501981): atrial natriuretic peptide receptor 1 [K12323; EC 4.6.1.2]
- NPR2 (105509898): atrial natriuretic peptide receptor 2 [K12324; EC 4.6.1.2]
- NPPA (105507367): natriuretic peptide A [K12334]
- NPPB (105507374): natriuretic peptide B [K12335]
- NPPC (105518841): natriuretic peptide C [K12336]
- IRAG1 (105515751): inositol 1,4,5-triphosphate receptor-associated 1 [K12337]
- MYL9 (105502533): myosin regulatory light chain 9 [K12755]
- NOS3 (105511327): nitric oxide synthase, endothelial isoform X1 [K13242; EC 1.14.13.39]
- PDE3B (105521907): cGMP-inhibited 3',5'-cyclic phosphodiesterase B isoform X1 [K13296; EC 3.1.4.17]
- PDE5A (105519355): cGMP-specific 3',5'-cyclic phosphodiesterase isoform X1 [K13762; EC 3.1.4.35]
- VDAC2 (105502178): voltage-dependent anion-selective channel protein 2 isoform X1 [K15040]
- VDAC3 (105525120): voltage-dependent anion-selective channel protein 3 isoform X1 [K15041]
- IRS1 (105518803): insulin receptor substrate 1 [K16172]
- NFATC2 (105518380): nuclear factor of activated T-cells, cytoplasmic 2 [K17332]
- NFATC3 (105504622): nuclear factor of activated T-cells, cytoplasmic 3 [K17333]
- NFATC4 (105503713): nuclear factor of activated T-cells, cytoplasmic 4 [K17334]
- ROCK2 (105525318): rho-associated protein kinase 2 isoform X1 [K17388; EC 2.7.11.39]
- IRS4 (105518616): insulin receptor substrate 4 [K17446]
- MYH6 (105503758): myosin-6 [K17751]
- MYH7 (105503759): myosin-7 [K17751]
- PRKCE (105507408): protein kinase C epsilon type [K18050; EC 2.7.11.13]
- RGS2 (105506162): regulator of G-protein signaling 2 [K18154]
- PDE2A (105519627): cGMP-dependent 3',5'-cyclic phosphodiesterase isoform X1 [K18283; EC 3.1.4.17]
- PDE3A (105520899): cGMP-inhibited 3',5'-cyclic phosphodiesterase A isoform X1 [K19021; EC 3.1.4.17]
- PRKG2 (105511587): cGMP-dependent protein kinase 2 isoform X1 [K19477; EC 2.7.11.12]
- PIK3CG (105516130): phosphatidylinositol 4,5-bisphosphate 3-kinase catalytic subunit gamma isoform [K21289; EC 2.7.1.153]
- PIK3R5 (105523658): phosphoinositide 3-kinase regulatory subunit 5 [K21290]
- PIK3R6 (105523698): phosphoinositide 3-kinase regulatory subunit 6 [K21290]
